Pathway: IgSF CAM signaling - Symphalangus syndactylus (siamang)
KEGG pathway ssyn04517
Organism: Symphalangus syndactylus (siamang) (Eukaryotes > Animals > Mammals > Primates)
Genes are placed on KEGG's reference pathway by orthology. The organism may not use every step.

[Interactions and regulation (reference wiring, genes placed by orthology)]
- NRCAM binds NRCAM.
- NRCAM activates the complex of NRP2 + PLXNA2 group (PLXNA2, PLXNA1, PLXNA3, PLXNA4), ANK2/ANK3, EZR and KCNQ2/KCNQ3.
- ANK2/ANK3 binds SPTBN1 group (SPTBN1, SPTBN4, SPTAN1, SPTBN2, 129482678 [SPTBN1_4_5]).
- EZR binds ACTG1/ACTB.
- F11R binds F11R.
- F11R activates AFDN, RAPGEF6/RAPGEF2, the complex of PARD3 + PARD6B/PARD6G/PARD6A + PRKCI and TJP2.
- RAPGEF6/RAPGEF2 activates RAP1A/RAP1B/129490367 [RAP1B].
- AFDN activates RAP1A/RAP1B/129490367 [RAP1B].
- NFASC binds NRCAM.
- CNTN1 binds NRCAM.
- GLDN binds NRCAM.
- NTN1 binds DCC.
- DCC activates PTK2, NCK1, PAK1 and PLCG1/PLCG2.
- PTK2 activates FYN/SRC.
- FYN/SRC activates RHOA/129469989 [RHOA].
- PLCG1/PLCG2 activates D-myo-Inositol 1,4,5-trisphosphate.
- PAK1 activates CDC42 and RAC1.
- NCK1 activates CDC42 and RAC1.
- NTN1 binds the complex of UNC5B group (UNC5B, UNC5A, UNC5D, UNC5C) + DCC.
- The complex of UNC5B group + DCC activates PTPN11.
- SRC activates the complex of UNC5B group + DCC by phosphorylation.
- PTK2 activates the complex of UNC5B group + DCC by phosphorylation.
- ITGA5/ITGB3 binds F11R.
- ITGAL/ITGB2 binds F11R.
- JAM2/JAM3 binds JAM2.
- JAM2 activates the complex of PARD3 + PARD6B/PARD6G/PARD6A + PRKCI and TJP2.
- ITGA4/ITGB1 binds JAM2.
- JAM2/JAM3 binds JAM3.
- JAM3 activates the complex of PARD3 + PARD6B/PARD6G/PARD6A + PRKCI and TJP2.
- CXADR group (CXADR, 129463987 [CXADR], 129463988 [CXADR], 129472567 [CXADR]) binds JAM3.
- ITGAM/ITGB2 binds JAM3.
- L1CAM binds L1CAM.
- L1CAM activates KDR, FGFR1, the complex of NRP1 + PLXNA2 group, ANK2/ANK3 and EZR.
- CNTN1 binds L1CAM.
- GLDN binds NFASC.
- NFASC activates ANK2/ANK3, EZR and SCN8A.
- SLIT1/SLIT2 binds ROBO1/ROBO2.
- ROBO1/ROBO2 activates SRGAP2/SRGAP1/SRGAP3 and ABL1.
- ROBO1/ROBO2 inhibits AKT3/AKT2/AKT1.
- ABL1 inhibits CTNNB1 by phosphorylation.
- CTNNB1 binds CDH2.
- SRGAP2/SRGAP1/SRGAP3 inhibits CDC42 and RHOA/129469989 [RHOA].
- AKT3/AKT2/AKT1 inhibits GSK3B by phosphorylation.
- GSK3B inhibits CTNNB1 by phosphorylation.
- ROBO3 activates ROBO1/ROBO2.
- ITGAX/ITGB2 binds JAM3.
- ITGA5/ITGB3 binds JAM3.
- IGSF5 binds IGSF5.
- IGSF5 activates MAGI1.
- JAML/JAM3 binds CXADR group.
- CXADR group activates MPDZ, MAGI1 and RAPGEF6.
- MAGI1 activates RAP1A/RAP1B/129490367 [RAP1B].
- RAPGEF6 activates RAP1A/RAP1B/129490367 [RAP1B].
- CXADR group binds CXADR group.
- NRCAM binds NFASC.
- The complex of CNTNAP1 + CNTN1 binds NFASC.
- SLIT2 binds ROBO2.
- ROBO2 inhibits NCK1.
- ROBO2 activates SRGAP2/SRGAP1/SRGAP3.
- SRGAP2/SRGAP1/SRGAP3 inhibits the complex of MYH14 group (MYH14, MYH9, MYH11, MYH10) + MYL12B group (MYL12B, MYL9, MYL6B, MYL6, 129459880 [MYL12], 129482695 [MYL12], 129462498 [MYL6]).
- NCK1 activates the complex of WASL + PAK6 group (PAK6, PAK1, PAK2, PAK3, PAK5).
- The complex of WASL + PAK6 group activates ACTG1/ACTB.
- NPHS1 activates NCK1.
- ESAM binds ESAM.
- ESAM activates MAGI1.
- CLMP binds CLMP.
- JAML binds JAML.
- CXADR group binds JAML.
- CNTN1 binds CNTN1.
- CNTN1 activates EPB41L3/EPB41L2/EPB41L1 and FYN.
- EPB41L3/EPB41L2/EPB41L1 binds SPTAN1/SPTBN2.
- NFASC binds CNTN1.
- L1CAM binds CNTN1.
- NRCAM binds CNTN1.
- PTPRZ1 binds CNTN1.
- CNTNAP1 activates CNTN1.
- SLIT2 binds the complex of ROBO1 + ROBO4.
- The complex of ROBO1 + ROBO4 activates UNC5B group, CDC42, PXN and GIT1.
- UNC5B group inhibits KDR.
- GIT1 inhibits ARF6.
- ARF6 activates RAC1.
- PXN inhibits ARF6.
- CDC42 activates BAIAP2.
- BAIAP2 indirectly activates ACTG1/ACTB.
- ITGA4/ITGB1 binds JAML.
- PTPRD/PTPRF/PTPRS binds PTPRD/PTPRF/PTPRS.
- PTPRD/PTPRF/PTPRS activates PPFIA4 group (PPFIA4, PPFIA2, PPFIA3, PPFIA1), the complex of CASKIN2/CASKIN1 + CASK and TRIO.
- PPFIA4 group activates ERC1, RIMS1, GIT1 and GRIP1/GRIP2.
- TRIO activates RHOA/129469989 [RHOA] and RAC1.
- LRFN5 binds PTPRD/PTPRF/PTPRS.
- LRRC4B binds PTPRD/PTPRF/PTPRS.
- LRRC4C binds PTPRF.
- NPHS1 binds NPHS1.
- NPHS1 activates CD2AP and the complex of PARD3 + PARD6B/PARD6G/PARD6A + PRKCI.
- NCK1 indirectly activates WASL.
- WASL indirectly activates ARPC5 group (ARPC5, ARPC5L, ARPC4, ARPC3, ARPC1B, ARPC1A, ACTR3, ACTR3B, ACTR2, ARPC2).
- ARPC5 group activates ACTG1/ACTB.
- CD2AP indirectly activates NPHS2.
- NPHS2 activates TRPC6 and ACTG1/ACTB.
- MAGI1/MAGI2 activates ACTG1/ACTB.
- NTRK3 binds PTPRS.
- PTPRS activates CTNNB1 by dephosphorylation.
- CTNNB1 binds CDH1.
- SLITRK1 group (SLITRK1, SLITRK5, SLITRK6, SLITRK2) binds PTPRS.
- IL1RAPL2/IL1RAPL1 binds PTPRD.
- PTPRD activates MTSS1/MTSS2.
- IL1RAP binds PTPRD.
- NLGN2 group (NLGN2, NLGN3, NLGN1, 129475227 [NLGN], 129476698 [NLGN]) binds PTPRD.
- MPZ binds MPZ.
- MPZ activates PMP2 and PMP22.
- FGA/FGB/FGG binds ICAM1.
- ICAM1 indirectly activates PRKCA/PRKCB/PRKCG via Calcium cation.
- ICAM1 indirectly activates RHOA/RAC1/129469989 [RHOA].
- ICAM1 activates MSN/RDX/EZR and ACTN4/ACTN1.
- RHOA/RAC1/129469989 [RHOA] indirectly activates PTK2, BCAR1, PXN and MYLK group (MYLK, MYLK4, MYLK2, 129457799 [MYLK]).
- RHOA/RAC1/129469989 [RHOA] activates MSN/RDX/EZR and ACTN4/ACTN1.
- ACTN4/ACTN1 binds ACTG1/ACTB.
- MSN/RDX/EZR binds ACTG1/ACTB.
- PRKCA/PRKCB/PRKCG indirectly activates MAPK12 group (MAPK12, MAPK11, MAPK13, MAPK14), MAPK8/MAPK9/MAPK10 and MAPK1/MAPK3.
- ITGAM/ITGB2 binds ICAM1 and ICAM2.
- ICAM2 activates MSN/RDX/EZR and ACTN4/ACTN1.
- ITGAL/ITGB2 binds ICAM1, ICAM2 and ICAM3.
- ICAM3 activates MSN/RDX/EZR and ACTN4/ACTN1.
- SLITRK1/SLITRK3/SLITRK2 binds PTPRD.
- NECTIN3/NECTIN1/NECTIN4 binds NECTIN1.
- NECTIN1 activates AFDN.
- AFDN activates LMO7, SSX2IP/129471334 [SSX2IP], ACTN4/ACTN1, SORBS1, VCL and CDC42.
- SSX2IP/129471334 [SSX2IP] activates ACTG1/ACTB.
- LMO7 activates ACTG1/ACTB.
- ACTN4/ACTN1 activates ACTG1/ACTB.
- CDC42 indirectly activates IQGAP1.
- RAP1A/RAP1B/129490367 [RAP1B] indirectly activates IQGAP1.
- SORBS1 activates ACTG1/ACTB.
- VCL activates ACTG1/ACTB.
- CD96 binds NECTIN1.
- NECTIN3/NECTIN2 binds NECTIN2.
- NECTIN2 activates AFDN.
- TIGIT binds NECTIN2.
- GD1b/D-Galactosyl-N-acetyl-D-galactosaminyl-(N-acetylneuraminyl)-D-galactosyl-D-glucosylceramide/N-Acetylneuraminyl-D-galactosyl-N-acetyl-D-galactosaminyl-(N-acetylneuraminyl)-D-galactosyl-D-glucosylceramide binds MAG.
- MAG activates TUBA8 group (TUBA8, TUBA4A, TUBA1C, TUBA1B, TUBAL3, TUBB4A, TUBB6, TUBB8B, TUBB8, TUBB, TUBB2A, TUBB1, TUBB4B, 129463914 [TUBA], 129471894 [TUBA], 129484758 [TUBA], 129491118 [TUBA], 129458822 [TUBB], 129473180 [TUBB], 129473297 [TUBB], 129473756 [TUBB], 129478605 [TUBB], 129480084 [TUBB], 129480284 [TUBB], 129480638 [TUBB], 129484129 [TUBB], 129488039 [TUBB], 129488692 [TUBB], 134733216 [TUBB], 134735290 [TUBB]) and DYNLL1/DYNLL2/129484000 [DYNLL].
- CD209/CLEC4M/129461247 [CLEC4L_M] binds ICAM2 and ICAM3.
- SLAMF1 binds SLAMF1.
- SLAMF1 activates SH2D1A, SH2D1B, PTPN6/PTPN11, INPP5D and CSK.
- SH2D1A activates FYN/LCK.
- FYN/LCK activates PRKCQ and INPP5D by phosphorylation.
- INPP5D indirectly activates DOK2.
- DOK2 indirectly activates RASA1.
- SH2D1B activates FYN.
- FYN activates PLCG1/PLCG2 by phosphorylation.
- PLCG1/PLCG2 indirectly activates Calcium cation.
- PLCG1/PLCG2 indirectly activates MAPK1/MAPK3.
- CD244 binds CD48.
- CD48 activates SH2D1A, SH2D1B, PTPN6/PTPN11, INPP5D and CSK.
- NECTIN3 group (NECTIN3, PVR, NECTIN1, NECTIN2, NECTIN4) binds NECTIN3.
- NECTIN3 activates AFDN.
- TIGIT binds NECTIN3.
- NECTIN1/NECTIN4 binds NECTIN4.
- NECTIN4 activates AFDN.
- CADM4 group (CADM4, CADM1, CADM2, CADM3, NECTIN1) binds CADM3.
- CADM3 activates CASK, MPP3/PALS2 and EPB41L3/EPB41L2/EPB41L1.
- MPP3/PALS2 indirectly activates ACTG1/ACTB.
- CASK indirectly activates ACTG1/ACTB.
- EPB41L3/EPB41L2/EPB41L1 indirectly activates ACTG1/ACTB.
- CADM1 group (CADM1, CADM2, NECTIN3, CADM3) binds CADM1.
- CADM1 activates CASK, MPP3/PALS2 and EPB41L3/EPB41L2/EPB41L1.
- CD2 binds CD48.
- LY9 binds LY9.
- LY9 activates SH2D1A, SH2D1B, PTPN6/PTPN11, INPP5D and CSK.
- CD48 binds CD244.
- CD244 activates SH2D1A, SH2D1B, PTPN6/PTPN11, INPP5D and CSK.
- CD84 binds CD84.
- CD84 activates SH2D1A, SH2D1B, PTPN6/PTPN11, INPP5D and CSK.
- SLAMF6 binds SLAMF6.
- SLAMF6 activates SH2D1A, SH2D1B, PTPN6/PTPN11, INPP5D and CSK.
- SLAMF7 binds SLAMF7.
- SLAMF7 activates SH2D1A, SH2D1B, PTPN6/PTPN11, INPP5D and CSK.
- CRTAM binds CADM1.
- GRB2 activates LCP2.
- GRB2 indirectly activates PIK3R2 group (PIK3R2, PIK3R1, PIK3R3, PIK3CD, PIK3CB, PIK3CA).
- PIK3R2 group indirectly activates AKT3/AKT2/AKT1.
- AKT3/AKT2/AKT1 inhibits FOXO1 by phosphorylation.
- LCP2 indirectly activates VAV1/VAV2/VAV3.
- VAV1/VAV2/VAV3 indirectly activates PLCG1/PLCG2.
- CD80 binds CD28.
- CD28 activates PIK3R2 group and GRB2.
- PIK3R2 group indirectly activates 129462537 [PDPK1]/129462538 [PDPK1].
- 129462537 [PDPK1]/129462538 [PDPK1] indirectly activates AKT3/AKT2/AKT1.
- CD86 binds CD28.
- NECTIN3/PVR/NECTIN2 binds TIGIT.
- TIGIT activates GRB2.
- GRB2 activates INPP5D.
- INPP5D indirectly inhibits MAP2K1/MAP2K2, PIK3R2 group and TRAF6.
- PVR/NECTIN1 binds CD96.
- CD96 activates GRB2.

[Genes]
- 129457799: myosin-light-chain kinase [K00907; EC 2.7.11.18]
- MYLK (129470954): myosin-light-chain kinase [K00907; EC 2.7.11.18]
- MYLK4 (129473051): myosin-light-chain kinase [K00907; EC 2.7.11.18]
- MYLK2 (129474712): myosin-light-chain kinase [K00907; EC 2.7.11.18]
- PIK3CD (129472333): (RefSeq) phosphatidylinositol 4,5-bisphosphate 3-kinase catalytic subunit delta isoform isoform X3 [K00922; EC 2.7.1.153]
- PIK3CB (129491246): (RefSeq) phosphatidylinositol 4,5-bisphosphate 3-kinase catalytic subunit beta isoform isoform X1 [K00922; EC 2.7.1.153]
- PIK3CA (134733102): (RefSeq) phosphatidylinositol 4,5-bisphosphate 3-kinase catalytic subunit alpha isoform isoform X1 [K00922; EC 2.7.1.153]
- PLCG1 (129474522): (RefSeq) 1-phosphatidylinositol 4,5-bisphosphate phosphodiesterase gamma-1 isoform X3 [K01116; EC 3.1.4.11]
- CTNNB1 (129484046): catenin beta 1 [K02105]
- PIK3R2 (129460949): (RefSeq) phosphatidylinositol 3-kinase regulatory subunit beta [K02649]
- PIK3R1 (129467232): (RefSeq) phosphatidylinositol 3-kinase regulatory subunit alpha isoform X1 [K02649]
- PIK3R3 (129469116): (RefSeq) phosphatidylinositol 3-kinase regulatory subunit gamma isoform X1 [K02649]
- PRKCA (129462898): (RefSeq) protein kinase C alpha type isoform X1 [K02677; EC 2.7.11.13]
- GSK3B (129471539): glycogen synthase kinase 3 beta [K03083; EC 2.7.11.26]
- INPP5D (129488598): (RefSeq) phosphatidylinositol 3,4,5-trisphosphate 5-phosphatase 1 isoform X1 [K03084; EC 3.1.3.86]
- TRAF6 (129484229): (RefSeq) TNF receptor-associated factor 6 isoform X1 [K03175; EC 2.3.2.27]
- FGA (129480336): fibrinogen alpha chain [K03903]
- FGB (129481160): fibrinogen beta chain [K03904]
- FGG (129480337): fibrinogen gamma chain [K03905]
- PARD3 (129480799): partitioning defective protein 3 [K04237]
- RASA1 (129457636): Ras GTPase-activating protein 1 [K04352]
- RAP1A (134734151): Ras-related protein Rap-1A [K04353]
- FGFR1 (129491526): fibroblast growth factor receptor 1 [K04362; EC 2.7.10.1]
- GRB2 (129461542): (RefSeq) growth factor receptor-bound protein 2 isoform X1 [K04364]
- MAP2K1 (129482364): mitogen-activated protein kinase kinase 1 [K04368; EC 2.7.12.2]
- MAP2K2 (129466637): mitogen-activated protein kinase kinase 2 [K04369; EC 2.7.12.2]
- MAPK1 (129467682): mitogen-activated protein kinase 1/3 [K04371; EC 2.7.11.24]
- MAPK3 (129492526): mitogen-activated protein kinase 1/3 [K04371; EC 2.7.11.24]
- RAC1 (129489573): (RefSeq) ras-related C3 botulinum toxin substrate 1 isoform X2 [K04392]
- CDC42 (129471885): (RefSeq) cell division control protein 42 homolog isoform X2 [K04393]
- PAK1 (129484659): (RefSeq) serine\/threonine-protein kinase PAK 1 isoform X1 [K04409; EC 2.7.11.1]
- PAK2 (134733210): p21-activated kinase 2 [K04410; EC 2.7.11.1]
- MAPK8 (129480890): mitogen-activated protein kinase 8/9/10 (c-Jun N-terminal kinase) [K04440; EC 2.7.11.24]
- MAPK9 (129485903): mitogen-activated protein kinase 8/9/10 (c-Jun N-terminal kinase) [K04440; EC 2.7.11.24]
- MAPK10 (129492160): mitogen-activated protein kinase 8/9/10 (c-Jun N-terminal kinase) [K04440; EC 2.7.11.24]
- MAPK12 (129468569): p38 MAP kinase [K04441; EC 2.7.11.24]
- MAPK11 (129468570): p38 MAP kinase [K04441; EC 2.7.11.24]
- MAPK13 (129473645): p38 MAP kinase [K04441; EC 2.7.11.24]
- MAPK14 (129473646): p38 MAP kinase [K04441; EC 2.7.11.24]
- AKT3 (129458783): RAC serine/threonine-protein kinase [K04456; EC 2.7.11.1]
- AKT2 (129466472): RAC serine/threonine-protein kinase [K04456; EC 2.7.11.1]
- AKT1 (129487386): RAC serine/threonine-protein kinase [K04456; EC 2.7.11.1]
- 129469989: transforming protein RhoA-like isoform X2 [K04513]
- RHOA (129481984): (RefSeq) transforming protein RhoA isoform X1 [K04513]
- APP (129482862): amyloid beta A4 protein [K04520]
- IL1RAP (134732995): interleukin 1 receptor accessory protein [K04723]
- SCN8A (129491053): voltage-gated sodium channel type VIII alpha [K04840]
- KCNA1 (129483501): potassium voltage-gated channel Shaker-related subfamily A member 1 [K04874]
- KCNA2 (134733821): potassium voltage-gated channel Shaker-related subfamily A member 2 [K04875]
- KCNA4 (129484296): potassium voltage-gated channel Shaker-related subfamily A member 4 [K04877]
- KCNA6 (129483504): potassium voltage-gated channel Shaker-related subfamily A member 6 [K04879]
- KCNQ2 (129474224): potassium voltage-gated channel KQT-like subfamily member 2 [K04927]
- KCNQ3 (129486829): potassium voltage-gated channel KQT-like subfamily member 3 [K04928]
- TRPC6 (129479549): transient receptor potential cation channel subfamily C member 6 [K04969]
- KDR (129491008): kinase insert domain protein receptor [K05098; EC 2.7.10.1]
- NTRK3 (129482107): neurotrophic tyrosine kinase, receptor type 3 [K05101; EC 2.7.10.1]
- IL1RAPL2 (129475571): (RefSeq) X-linked interleukin-1 receptor accessory protein-like 2 [K05170]
- IL1RAPL1 (129475657): (RefSeq) interleukin-1 receptor accessory protein-like 1 [K05170]
- CD80 (129471544): CD80 antigen [K05412]
- CD86 (129471723): CD86 antigen [K05413]
- BAIAP2 (129461629): (RefSeq) brain-specific angiogenesis inhibitor 1-associated protein 2 isoform X1 [K05627]
- MAGI2 (129484815): atrophin-1 interacting protein 1 [K05629]
- MAGI1 (129471567): atrophin-1 interacting protein 3 (BAI1-associated protein 1) [K05631]
- CDH1 (129492928): cadherin 1, type 1, E-cadherin [K05689]
- ACTG1 (129461945): actin beta/gamma 1 [K05692]
- ACTB (129489537): actin beta/gamma 1 [K05692]
- PTPRF (129469022): receptor-type tyrosine-protein phosphatase F [K05695; EC 3.1.3.48]
- PTPN6 (129483454): tyrosine-protein phosphatase non-receptor type 6 [K05697; EC 3.1.3.48]
- ACTN4 (129466918): (RefSeq) alpha-actinin-4 isoform X2 [K05699]
- ACTN1 (129487738): (RefSeq) alpha-actinin-1 isoform X1 [K05699]
- VCL (129481000): vinculin [K05700]
- AFDN (129476726): afadin [K05702]
- FYN (129472201): (RefSeq) tyrosine-protein kinase Fyn isoform X1 [K05703; EC 2.7.10.2]
- SRC (129474246): (RefSeq) proto-oncogene tyrosine-protein kinase Src isoform X1 [K05704; EC 2.7.10.2]
- ITGAL (129493090): integrin alpha L [K05718]
- ITGB1 (129480791): (RefSeq) integrin beta-1 isoform X2 [K05719]
- PTK2 (129486857): focal adhesion kinase 1 [K05725; EC 2.7.10.2]
- BCAR1 (129493388): breast cancer anti-estrogen resistance 1 [K05726]
- CSK (129482252): C-terminal Src kinase [K05728; EC 2.7.10.4]
- VAV1 (129461227): guanine nucleotide exchange factor VAV [K05730]
- VAV2 (129478712): guanine nucleotide exchange factor VAV [K05730]
- VAV3 (134733768): guanine nucleotide exchange factor VAV [K05730]
- PAK3 (129475120): p21-activated kinase 3 [K05733; EC 2.7.11.1]
- PAK6 (129482633): p21-activated kinase 6 [K05735; EC 2.7.11.1]
- PAK5 (129474734): p21-activated kinase 5 [K05736; EC 2.7.11.1]
- GIT1 (129470085): (RefSeq) ARF GTPase-activating protein GIT1 isoform X1 [K05737]
- ARPC5 (129458415): (RefSeq) actin-related protein 2\/3 complex subunit 5 isoform X2 [K05754]
- ARPC5L (129478892): (RefSeq) actin-related protein 2\/3 complex subunit 5-like protein [K05754]
- ARPC4 (129471657): (RefSeq) actin-related protein 2\/3 complex subunit 4 isoform X3 [K05755]
- ARPC3 (129459553): (RefSeq) actin-related protein 2\/3 complex subunit 3 isoform X1 [K05756]
- ARPC1B (129489612): (RefSeq) actin-related protein 2\/3 complex subunit 1B isoform X1 [K05757]
- ARPC1A (129489621): (RefSeq) actin-related protein 2\/3 complex subunit 1A isoform X1 [K05757]
- ARPC2 (129488439): (RefSeq) actin-related protein 2\/3 complex subunit 2 [K05758]
- PXN (129459878): paxillin [K05760]
- RDX (129479620): radixin [K05762]
- MSN (129475249): moesin [K05763]
- LYN (129486443): (RefSeq) tyrosine-protein kinase Lyn isoform X2 [K05854; EC 2.7.10.2]
- LCK (129469198): lymphocyte cell-specific protein tyrosine kinase [K05856; EC 2.7.10.2]
- PLCG2 (129493473): (RefSeq) 1-phosphatidylinositol 4,5-bisphosphate phosphodiesterase gamma-2 isoform X1 [K05859; EC 3.1.4.11]
- PRKCI (134733055): atypical protein kinase C iota type [K06069; EC 2.7.11.13]
- NECTIN1 (129479775): poliovirus receptor-related protein 1 [K06081]
- LMO7 (129464144): F-box protein 20 [K06084]
- 129471334: synovial sarcoma, X breakpoint 2 interacting protein [K06085]
- SSX2IP (134733689): synovial sarcoma, X breakpoint 2 interacting protein [K06085]
- SORBS1 (129468634): sorbin and SH3 domain containing protein 1 [K06086]
- F11R (134734473): junctional adhesion molecule 1 [K06089]
- PARD6B (129474702): partitioning defective protein 6 [K06093]
- PARD6G (129491381): partitioning defective protein 6 [K06093]
- PARD6A (129492779): partitioning defective protein 6 [K06093]
- MPDZ (129490392): multiple PDZ domain protein [K06095]
- TJP2 (129479344): tight junction protein 2 [K06098]
- CASK (129476319): (RefSeq) peripheral plasma membrane protein CASK isoform X3 [K06103; EC 2.7.11.1]
- SPTAN1 (129478817): spectrin alpha, non-erythrocytic (fodrin) [K06114]
- SPTBN1 (129462661): spectrin beta, non-erythrocytic 1/4/5 [K06115]
- SPTBN4 (129467011): spectrin beta, non-erythrocytic 1/4/5 [K06115]
- 129482678: spectrin beta, non-erythrocytic 1/4/5 [K06115]
- 129462537: 3-phosphoinositide-dependent protein kinase 1 isoform X2 [K06276; EC 2.7.11.1]
- 129462538: LOW QUALITY PROTEIN: putative 3-phosphoinositide-dependent protein kinase 2 [K06276; EC 2.7.11.1]
- CD2 (134733846): T-cell surface glycoprotein CD2 [K06449]
- ITGAM (129492586): (RefSeq) integrin alpha-M isoform X1 [K06461]
- ITGAX (129492587): integrin alpha X [K06462]
- ITGB2 (129483097): (RefSeq) integrin beta-2 isoform X1 [K06464]
- CD28 (129488316): CD28 antigen [K06470]
- CD48 (134734453): CD48 antigen [K06479]
- ITGA4 (129488127): integrin alpha 4 [K06483]
- ITGA5 (129465393): integrin alpha 5 [K06484]
- ICAM3 (129460412): intercellular adhesion molecule 3 [K06486]
- ICAM1 (129460413): intercellular adhesion molecule 1 [K06490]
- NCAM1 (129479664): (RefSeq) neural cell adhesion molecule 1 isoform X1 [K06491]
- NCAM2 (129482857): (RefSeq) neural cell adhesion molecule 2 isoform X1 [K06491]
- ITGB3 (129470172): (RefSeq) integrin beta-3 [K06493]
- CD84 (134734448): CD84 antigen [K06511]
- CD96 (129471127): CD96 antigen [K06517]
- ICAM2 (129470069): intercellular adhesion molecule 2 [K06523]
- NECTIN2 (129466244): poliovirus receptor-related protein 2 [K06531]
- SLAMF1 (134734447): signaling lymphocytic activation molecule family member 1 [K06536]
- PVR (129465275): poliovirus receptor [K06539]
- L1CAM (129475727): L1 cell adhesion molecule [K06550]
- CD209 (129461243): (RefSeq) CD209 antigen isoform X1 [K06563]
- CLEC4M (129461245): (RefSeq) C-type lectin domain family 4 member M isoform X1 [K06563]
- 129461247: LOW QUALITY PROTEIN: CD209 antigen-like protein 2 [K06563]
- LY9 (134734459): lymphocyte antigen 9 [K06570]
- CD244 (134734468): natural killer cell receptor 2B4 [K06582]
- NECTIN3 (129471077): poliovirus receptor-related protein 3 [K06592]
- NECTIN4 (134734462): poliovirus receptor-related 4 [K06593]
- ABL1 (129478772): abelson tyrosine-protein kinase 1 [K06619; EC 2.7.10.2]
- NRP1 (129480797): neuropilin 1 [K06724]
- SLAMF7 (134734472): SLAM family member 7 [K06733]
- JAM2 (129482866): junctional adhesion molecule 2 [K06735]
- CDH2 (129459021): cadherin 2, type 1, N-cadherin [K06736]
- ROBO1 (129471026): roundabout, axon guidance receptor 1 [K06753]
- ROBO2 (129471162): roundabout, axon guidance receptor 2 [K06754]
- ROBO3 (129479823): roundabout, axon guidance receptor 3 [K06755]
- NRCAM (129484888): neuronal cell adhesion molecule [K06756]
- NFASC (129458917): neurofascin [K06757]
- CNTN1 (129466697): contactin 1 [K06759]
- DCC (129493065): deleted in colorectal carcinoma [K06765]
- MPZ (134733971): myelin protein zero [K06770]
- MAG (129460077): myelin associated glycoprotein [K06771]
- PTPRD (129490396): receptor-type tyrosine-protein phosphatase delta [K06777; EC 3.1.3.48]
- PTPRS (129467048): receptor-type tyrosine-protein phosphatase S [K06778; EC 3.1.3.48]
- CADM3 (134733952): cell adhesion molecule 3 [K06780]
- CADM1 (129479691): cell adhesion molecule 1 [K06781]
- CADM2 (129471562): cell adhesion molecule 2 [K06782]
- CADM4 (129466179): cell adhesion molecule 4 [K06783]
- ROBO4 (129479824): roundabout, axon guidance receptor 4 [K06784]
- JAM3 (129479883): junctional adhesion molecule 3 [K06785]
- IGSF5 (129483007): junctional adhesion molecule 4 [K06786]
- ESAM (129479818): endothelial cell adhesion molecule [K06787]
- 129463987: coxsackievirus and adenovirus receptor [K06788]
- 129463988: coxsackievirus and adenovirus receptor [K06788]
- 129472567: coxsackievirus and adenovirus receptor [K06788]
- CXADR (129482848): coxsackievirus and adenovirus receptor [K06788]
- CLMP (129479802): adipocyte-specific adhesion molecule [K06789]
- NRP2 (129488319): (RefSeq) neuropilin-2 isoform X5 [K06819]
- PLXNA2 (129458069): plexin A [K06820]
- PLXNA1 (129471505): plexin A [K06820]
- PLXNA3 (129476167): plexin A [K06820]
- PLXNA4 (129485019): plexin A [K06820]
- SLIT1 (129468283): slit 1 [K06838]
- SLIT2 (129464721): slit 2 [K06839]
- NTN1 (129469435): netrin 1 [K06843]
- FOXO1 (129463496): forkhead box protein O1 [K07201]
- PTPN11 (129460033): tyrosine-protein phosphatase non-receptor type 11 [K07293; EC 3.1.3.48]
- LCP2 (129486026): lymphocyte cytosolic protein 2 [K07361]
- NCK1 (129491264): NCK adaptor protein 1 [K07365]
- 129463914: tubulin alpha [K07374]
- TUBA8 (129467795): tubulin alpha [K07374]
- 129471894: tubulin alpha [K07374]
- 129484758: tubulin alpha [K07374]
- TUBA4A (129488464): tubulin alpha [K07374]
- TUBA1C (129491113): tubulin alpha [K07374]
- TUBA1B (129491115): tubulin alpha [K07374]
- 129491118: tubulin alpha [K07374]
- TUBAL3 (129491682): tubulin alpha [K07374]
- 129458822: tubulin beta [K07375]
- TUBB4A (129459221): tubulin beta [K07375]
- TUBB6 (129460693): tubulin beta [K07375]
- TUBB8B (129461976): tubulin beta [K07375]
- TUBB8 (129469516): tubulin beta [K07375]
- TUBB (129472918): tubulin beta [K07375]
- 129473180: tubulin beta [K07375]
- 129473297: tubulin beta [K07375]
- 129473756: tubulin beta [K07375]
- TUBB2A (129473777): tubulin beta [K07375]
- TUBB1 (129474124): tubulin beta [K07375]
- 129478605: tubulin beta [K07375]
- TUBB4B (129478630): tubulin beta [K07375]
- 129480084: tubulin beta [K07375]
- 129480284: tubulin beta [K07375]
- 129480638: tubulin beta [K07375]
- 129484129: tubulin beta [K07375]
- 129488039: tubulin beta [K07375]
- 129488692: tubulin beta [K07375]
- 134733216: tubulin beta [K07375]
- 134735290: tubulin beta [K07375]
- NLGN2 (129469693): (RefSeq) neuroligin-2 [K07378]
- 129475227: neuroligin-4, X-linked isoform X1 [K07378]
- NLGN3 (129475764): (RefSeq) neuroligin-3 isoform X1 [K07378]
- 129476698: neuroligin-4, X-linked-like isoform X1 [K07378]
- NLGN1 (134733077): (RefSeq) neuroligin-1 isoform X1 [K07378]
- CNTNAP1 (129469742): contactin associated protein 1 [K07379]
- CNTNAP2 (129485488): contactin associated protein-like 2 [K07380]
- UNC5B (129480619): netrin receptor unc-5 [K07521]
- UNC5A (129485965): netrin receptor unc-5 [K07521]
- UNC5D (129491501): netrin receptor unc-5 [K07521]
- UNC5C (129492110): netrin receptor unc-5 [K07521]
- LRRC4C (129484223): netrin-G1 ligand [K07523]
- SRGAP2 (129458661): (RefSeq) SLIT-ROBO Rho GTPase-activating protein 2 isoform X1 [K07526]
- SRGAP1 (129466303): (RefSeq) SLIT-ROBO Rho GTPase-activating protein 1 isoform X1 [K07526]
- SRGAP3 (129471082): (RefSeq) SLIT-ROBO Rho GTPase-activating protein 3 isoform X2 [K07526]
- RAP1B (129461142): Ras-related protein Rap-1B [K07836]
- 129490367: Ras-related protein Rap-1B [K07836]
- ARF6 (129487932): (RefSeq) ADP-ribosylation factor 6 [K07941]
- SH2D1B (134734506): SH2 domain-containing protein 1B [K07989]
- SH2D1A (129475803): SH2 domain-containing protein 1A [K07990]
- EZR (129475958): ezrin [K08007]
- RAPGEF2 (129481182): Rap guanine nucleotide exchange factor 2 [K08018]
- RAPGEF6 (129493318): Rap guanine nucleotide exchange factor 6 [K08020]
- PTPRZ1 (129484944): receptor-type tyrosine-protein phosphatase zeta [K08114; EC 3.1.3.48]
- TRIO (129464575): (RefSeq) triple functional domain protein isoform X1 [K08810; EC 2.7.11.1]
- ANK2 (129480704): ankyrin-2 [K09255]
- ANK3 (129480524): ankyrin-3 [K09259]
- MYH14 (129459840): myosin heavy chain 9/10/11/14 [K10352]
- MYH9 (129467987): myosin heavy chain 9/10/11/14 [K10352]
- MYH11 (129468178): myosin heavy chain 9/10/11/14 [K10352]
- MYH10 (129470587): myosin heavy chain 9/10/11/14 [K10352]
- DYNLL1 (129460154): dynein light chain LC8-type [K10418]
- DYNLL2 (129469846): dynein light chain LC8-type [K10418]
- 129484000: dynein light chain LC8-type [K10418]
- 129462498: myosin light chain 6 [K12751]
- MYL6B (129465844): myosin light chain 6 [K12751]
- MYL6 (129465845): myosin light chain 6 [K12751]
- MYL9 (129474175): myosin regulatory light chain 9 [K12755]
- MYL12B (129459877): myosin regulatory light chain 12 [K12757]
- 129459880: myosin regulatory light chain 12 [K12757]
- 129482695: myosin regulatory light chain 12 [K12757]
- CD2AP (129473851): (RefSeq) CD2-associated protein isoform X1 [K13738]
- RIMS1 (129469616): (RefSeq) regulating synaptic membrane exocytosis protein 1 isoform X1 [K15291]
- ERC1 (129483547): (RefSeq) ELKS\/Rab6-interacting\/CAST family member 1 isoform X1 [K16072]
- TIGIT (129471622): T-cell immunoreceptor with Ig and ITIM domains [K16350]
- LRFN5 (129489173): leucine-rich repeat and fibronectin type-III domain-containing protein 5 isoform X2 [K16358]
- LRRC4B (129460935): netrin-G3 ligand [K16360]
- CRTAM (129479798): cytotoxic and regulatory T-cell molecule [K16361]
- GLDN (129482771): gliomedin [K16364]
- IQGAP1 (129482062): Ras GTPase-activating-like protein IQGAP1 [K16848]
- SLAMF6 (134734450): SLAM family member 6 [K16852]
- ACTR2 (129461781): (RefSeq) actin-related protein 2 isoform X1 [K17260]
- PRKCQ (129491853): novel protein kinase C theta type [K18052; EC 2.7.11.13]
- NPHS2 (129469020): podocin [K18268]
- ACTR3 (129472587): (RefSeq) actin-related protein 3 [K18584]
- ACTR3B (129476904): (RefSeq) actin-related protein 3B isoform X1 [K18584]
- PMP22 (129469375): peripheral myelin protein 22 [K19289]
- PRKCB (129457513): classical protein kinase C beta type [K19662; EC 2.7.11.13]
- PRKCG (129460671): classical protein kinase C gamma type [K19663; EC 2.7.11.13]
- MTSS1 (129486789): (RefSeq) protein MTSS 1 isoform X1 [K20128]
- MTSS2 (129492937): (RefSeq) protein MTSS 2 isoform X1 [K20128]
- DOK2 (129491366): docking protein 2 [K20234]
- GRIP1 (129460524): (RefSeq) glutamate receptor-interacting protein 1 isoform X1 [K20251]
- GRIP2 (129471686): (RefSeq) glutamate receptor-interacting protein 2 isoform X1 [K20251]
- CASKIN2 (129461657): (RefSeq) caskin-2 isoform X1 [K21952]
- CASKIN1 (129461718): (RefSeq) caskin-1 isoform X1 [K21952]
- WASL (129484954): (RefSeq) actin nucleation-promoting factor WASL isoform X2 [K23612]
- SPTBN2 (129474808): spectrin beta, non-erythrocytic 2 [K23932]
- EPB41L3 (129460056): band 4.1-like protein 1/2/3 [K23961]
- EPB41L2 (129473403): band 4.1-like protein 1/2/3 [K23961]
- EPB41L1 (129474672): band 4.1-like protein 1/2/3 [K23961]
- MPP3 (129469519): MAGUK p55 subfamily member 3 [K24049]
- NPHS1 (129459905): nephrin [K24496]
- PMP2 (129486548): myelin P2 protein [K24977]
- SLITRK1 (129464186): SLIT and NTRK-like protein 1 [K25832]
- SLITRK2 (129475896): SLIT and NTRK-like protein 2 [K25833]
- SLITRK3 (134732950): SLIT and NTRK-like protein 3 [K25834]
- SLITRK5 (129463844): SLIT and NTRK-like protein 5 [K25836]
- SLITRK6 (129464182): SLIT and NTRK-like protein 6 [K25837]
- PPFIA4 (129458042): (RefSeq) liprin-alpha-4 isoform X1 [K26226]
- PPFIA2 (129459736): (RefSeq) liprin-alpha-2 isoform X1 [K26226]
- PPFIA3 (129461284): (RefSeq) liprin-alpha-3 isoform X1 [K26226]
- PPFIA1 (129478924): (RefSeq) liprin-alpha-1 isoform X1 [K26226]
- JAML (129479726): junctional adhesion molecule-like [K28137]
- PALS2 (129490139): MAGUK p55 subfamily member 6 [K28619]
